L-leucine biosynthesis in Hirschia baltica ATCC 49814

Class: Amino-acid biosynthesis. Proteins placed by automatic annotation (unreviewed entries).

Sub-pathway: L-leucine from 3-methyl-2-oxobutanoate
Step 1 of 4: 2-isopropylmalate synthase (EC 2.3.3.13). Genes: leuA (Hbal_0478, C6XN10)
  3-methyl-2-oxobutanoate + acetyl-CoA + H2O = (2S)-2-isopropylmalate + CoA + H(+) [RHEA:21524]
Step 2 of 4: 3-isopropylmalate dehydratase (EC 4.2.1.33). Genes: Hbal_1504 (C6XJ98), leuC (Hbal_1505, C6XJ99), Hbal_1511 (C6XJA5), leuD (Hbal_1512, C6XJA6), leuD (Hbal_1532, C6XJC5), leuC (Hbal_1533, C6XJC6), leuD (Hbal_2305, C6XMS1), leuC (Hbal_0895, C6XQ72)
  (2R,3S)-3-isopropylmalate = (2S)-2-isopropylmalate [RHEA:32287]
Step 3 of 4: 3-isopropylmalate dehydrogenase (EC 1.1.1.85). Genes: leuB (Hbal_2302, C6XMR8)
  (2R,3S)-3-isopropylmalate + NAD(+) = 4-methyl-2-oxopentanoate + CO2 + NADH [RHEA:32271]
Step 4 of 4: branched-chain-amino-acid transaminase (EC 2.6.1.42). Genes: ilvE (Hbal_0316, C6XM75)
  L-leucine + 2-oxoglutarate = 4-methyl-2-oxopentanoate + L-glutamate [RHEA:18321]
  L-valine + 2-oxoglutarate = 3-methyl-2-oxobutanoate + L-glutamate [RHEA:24813]
  L-isoleucine + 2-oxoglutarate = (S)-3-methyl-2-oxopentanoate + L-glutamate [RHEA:24801]
